Regulon: Solyc05g006650.2 targets
Species: Solanum lycopersicum
Database: PlantRegMap
Method: promoter scan with the factor's binding motif, no further support

Genes with the motif in their promoter (670):
ABCG8, AGO4A, AN34, ARF10A, BiP/grp78, C5-SD, CHI1, CPT7, CrtL-e-1, cycd3c3, CYP736A1, ERF-F4, EXPB2, FLACCA, GH3-10, GID1ac, HYD1, LHCP, LNK1, LOG8, MADS1, mcpi, mpka1;1, MPPDC1, pGlcT3,
SBPase, SIP2, Solyc00g007910.1, Solyc00g007970.1, Solyc00g008080.1, Solyc00g009040.2, Solyc00g010110.1, Solyc00g011140.1, Solyc00g011170.1, Solyc00g013320.1, Solyc00g018970.1, Solyc00g023030.1, Solyc00g023260.1, Solyc00g023270.1, Solyc00g027990.1, Solyc00g028540.1, Solyc00g030210.1, Solyc00g041190.1, Solyc00g056180.1, Solyc00g058890.1, Solyc00g065630.1, Solyc00g069680.1, Solyc00g105750.1, Solyc00g123240.1, Solyc00g124860.1,
Solyc00g126420.1, Solyc00g127540.1, Solyc00g135050.1, Solyc00g147570.2, Solyc00g167290.1, Solyc00g201060.1, Solyc00g201460.1, Solyc00g206460.1, Solyc00g311230.2, Solyc00g323130.2, Solyc01g006330.2, Solyc01g006370.2, Solyc01g006680.2, Solyc01g007930.2, Solyc01g008010.2, Solyc01g008190.2, Solyc01g008820.2, Solyc01g010410.2, Solyc01g010650.2, Solyc01g010920.1, Solyc01g011170.1, Solyc01g014190.1, Solyc01g014540.1, Solyc01g014770.1, Solyc01g015020.2,
Solyc01g015090.1, Solyc01g015280.1, Solyc01g016530.1, Solyc01g016860.1, Solyc01g016890.1, Solyc01g017640.1, Solyc01g017730.1, Solyc01g017810.1, Solyc01g017830.1, Solyc01g017900.1, Solyc01g020310.1, Solyc01g044420.2, Solyc01g050080.1, Solyc01g056200.1, Solyc01g056830.2, Solyc01g057250.1, Solyc01g058600.1, Solyc01g060350.1, Solyc01g065570.2, Solyc01g065970.1, Solyc01g067040.1, Solyc01g074000.2, Solyc01g074040.1, Solyc01g079930.1, Solyc01g087290.2,
Solyc01g088010.1, Solyc01g088310.2, Solyc01g088550.2, Solyc01g090330.1, Solyc01g090410.2, Solyc01g090670.2, Solyc01g091270.2, Solyc01g091650.2, Solyc01g091850.2, Solyc01g094240.2, Solyc01g095300.2, Solyc01g096400.2, Solyc01g096640.2, Solyc01g096900.2, Solyc01g098280.2, Solyc01g099010.2, Solyc01g099490.1, Solyc01g100700.2, Solyc01g103430.2, Solyc01g105350.1, Solyc01g105410.2, Solyc01g105510.2, Solyc01g105780.2, Solyc01g106040.2, Solyc01g106170.2,
Solyc01g106630.2, Solyc01g107840.2, Solyc01g107850.2, Solyc01g108650.2, Solyc01g109870.2, Solyc01g110510.2, Solyc01g110710.2, Solyc02g014380.2, Solyc02g021010.1, Solyc02g021630.1, Solyc02g021670.1, Solyc02g024050.2, Solyc02g030170.2, Solyc02g030250.2, Solyc02g030630.1, Solyc02g032000.1, Solyc02g032310.1, Solyc02g032320.1, Solyc02g032810.1, Solyc02g061940.2, Solyc02g062020.2, Solyc02g062980.2, Solyc02g063160.2, Solyc02g063210.1, Solyc02g064940.1,
Solyc02g065280.2, Solyc02g066820.1, Solyc02g067090.2, Solyc02g067260.1, Solyc02g068080.2, Solyc02g068640.2, Solyc02g071770.2, Solyc02g071840.1, Solyc02g071850.1, Solyc02g072260.2, Solyc02g078630.2, Solyc02g079140.1, Solyc02g079270.2, Solyc02g080140.2, Solyc02g080430.2, Solyc02g080580.1, Solyc02g081740.1, Solyc02g081750.1, Solyc02g081780.1, Solyc02g082700.2, Solyc02g083020.1, Solyc02g083750.1, Solyc02g085010.1, Solyc02g085140.2, Solyc02g085270.1,
Solyc02g085310.2, Solyc02g085530.1, Solyc02g085590.2, Solyc02g086080.2, Solyc02g087790.1, Solyc02g089170.2, Solyc02g089630.2, Solyc02g091390.2, Solyc02g091710.2, Solyc02g091900.2, Solyc02g092510.2, Solyc02g093600.2, Solyc02g093970.2, Solyc03g005290.1, Solyc03g005420.1, Solyc03g006330.2, Solyc03g013070.1, Solyc03g026400.1, Solyc03g033510.2, Solyc03g033910.1, Solyc03g051680.1, Solyc03g058330.2, Solyc03g058660.1, Solyc03g059010.2, Solyc03g062820.1,
Solyc03g071770.1, Solyc03g082570.2, Solyc03g082720.2, Solyc03g083470.2, Solyc03g083770.1, Solyc03g083800.1, Solyc03g095700.1, Solyc03g095830.1, Solyc03g095880.1, Solyc03g096340.1, Solyc03g096780.1, Solyc03g097380.2, Solyc03g111220.1, Solyc03g111260.2, Solyc03g111830.2, Solyc03g113550.2, Solyc03g114670.2, Solyc03g115020.2, Solyc03g115840.2, Solyc03g116680.2, Solyc03g117040.2, Solyc03g117120.2, Solyc03g117770.2, Solyc03g118030.2, Solyc03g118060.2,
Solyc03g118710.2, Solyc03g119090.2, Solyc03g119300.2, Solyc03g120560.2, Solyc03g120640.2, Solyc03g120810.2, Solyc03g121550.2, Solyc03g122020.2, Solyc03g123710.2, Solyc04g007110.2, Solyc04g007130.1, Solyc04g008560.2, Solyc04g008570.2, Solyc04g010150.1, Solyc04g011430.2, Solyc04g012180.2, Solyc04g015640.1, Solyc04g016120.2, Solyc04g016560.1, Solyc04g017810.1, Solyc04g017870.1, Solyc04g028450.1, Solyc04g039720.1, Solyc04g039950.2, Solyc04g045480.2,
Solyc04g047730.1, Solyc04g049370.1, Solyc04g049890.2, Solyc04g051040.1, Solyc04g052910.1, Solyc04g054570.1, Solyc04g054630.1, Solyc04g054670.1, Solyc04g056330.1, Solyc04g056420.1, Solyc04g056470.1, Solyc04g056580.2, Solyc04g057850.1, Solyc04g063400.1, Solyc04g063420.1, Solyc04g064850.2, Solyc04g071340.2, Solyc04g071690.2, Solyc04g072310.2, Solyc04g072380.2, Solyc04g072730.1, Solyc04g074460.1, Solyc04g076240.1, Solyc04g076680.2, Solyc04g076820.1,
Solyc04g077590.2, Solyc04g078030.2, Solyc04g078540.2, Solyc04g078670.2, Solyc04g079460.1, Solyc04g079700.2, Solyc04g080080.2, Solyc04g080140.2, Solyc04g080430.2, Solyc04g080500.2, Solyc04g080850.2, Solyc04g081810.2, Solyc04g082090.2, Solyc04g082810.2, Solyc05g005080.2, Solyc05g005350.1, Solyc05g005960.2, Solyc05g006010.2, Solyc05g006240.2, Solyc05g006520.2, Solyc05g006670.1, Solyc05g008460.2, Solyc05g008520.2, Solyc05g008610.2, Solyc05g009980.2,
Solyc05g010480.2, Solyc05g012210.2, Solyc05g012340.2, Solyc05g012520.2, Solyc05g012700.2, Solyc05g012820.1, Solyc05g014020.1, Solyc05g014200.2, Solyc05g014310.2, Solyc05g015230.1, Solyc05g015890.2, Solyc05g015920.2, Solyc05g016210.1, Solyc05g016350.1, Solyc05g016610.1, Solyc05g018270.1, Solyc05g018800.1, Solyc05g021400.1, Solyc05g023990.1, Solyc05g024190.2, Solyc05g025580.1, Solyc05g025670.1, Solyc05g025750.2, Solyc05g026100.1, Solyc05g041140.2,
Solyc05g041640.1, Solyc05g041850.1, Solyc05g042060.1, Solyc05g042070.2, Solyc05g044440.1, Solyc05g047640.2, Solyc05g050140.1, Solyc05g050370.1, Solyc05g050550.2, Solyc05g050660.1, Solyc05g052480.2, Solyc05g052630.2, Solyc05g052650.2, Solyc05g052800.2, Solyc05g052950.2, Solyc05g056550.2, Solyc06g006020.1, Solyc06g007340.2, Solyc06g008210.2, Solyc06g008500.2, Solyc06g008780.1, Solyc06g016750.2, Solyc06g017980.1, Solyc06g019200.2, Solyc06g024380.1,
Solyc06g034210.1, Solyc06g036780.2, Solyc06g048550.1, Solyc06g048840.2, Solyc06g050390.1, Solyc06g050700.2, Solyc06g050740.1, Solyc06g051590.1, Solyc06g052000.1, Solyc06g053140.2, Solyc06g053900.2, Solyc06g060310.2, Solyc06g061100.2, Solyc06g061110.1, Solyc06g061140.2, Solyc06g061150.2, Solyc06g063050.2, Solyc06g063200.1, Solyc06g064910.2, Solyc06g064920.1, Solyc06g066640.2, Solyc06g066770.1, Solyc06g068730.1, Solyc06g068740.2, Solyc06g069270.1,
Solyc06g069490.2, Solyc06g069770.2, Solyc06g071820.2, Solyc06g071930.1, Solyc06g072680.2, Solyc06g072740.1, Solyc06g073340.2, Solyc06g073380.2, Solyc06g073500.2, Solyc06g074840.2, Solyc06g074860.1, Solyc06g075980.2, Solyc06g075990.2, Solyc06g076260.2, Solyc06g076880.2, Solyc06g083040.2, Solyc06g083220.2, Solyc07g006650.2, Solyc07g006660.1, Solyc07g007660.1, Solyc07g008430.1, Solyc07g008490.2, Solyc07g008800.2, Solyc07g016200.2, Solyc07g017250.2,
Solyc07g017300.1, Solyc07g017970.1, Solyc07g018110.1, Solyc07g018190.2, Solyc07g019540.1, Solyc07g019640.1, Solyc07g020980.1, Solyc07g021330.1, Solyc07g022790.2, Solyc07g039310.1, Solyc07g041000.2, Solyc07g041100.1, Solyc07g042380.2, Solyc07g042400.2, Solyc07g042430.1, Solyc07g043700.1, Solyc07g044840.2, Solyc07g044930.2, Solyc07g045010.2, Solyc07g047890.2, Solyc07g049780.1, Solyc07g051960.1, Solyc07g051970.1, Solyc07g052060.2, Solyc07g052280.1,
Solyc07g052710.1, Solyc07g054010.1, Solyc07g054330.2, Solyc07g055440.1, Solyc07g056200.2, Solyc07g056390.2, Solyc07g056430.2, Solyc07g061890.1, Solyc07g062060.2, Solyc07g062390.2, Solyc07g062410.2, Solyc07g062420.1, Solyc07g062880.2, Solyc07g063190.2, Solyc07g063780.1, Solyc07g064000.1, Solyc07g064260.2, Solyc07g064910.2, Solyc07g065230.1, Solyc07g065470.2, Solyc08g005370.1, Solyc08g006220.2, Solyc08g006250.1, Solyc08g006600.2, Solyc08g006760.2,
Solyc08g007020.1, Solyc08g007290.2, Solyc08g007950.2, Solyc08g007980.2, Solyc08g008340.2, Solyc08g013740.2, Solyc08g014030.1, Solyc08g016750.2, Solyc08g023630.2, Solyc08g036620.2, Solyc08g042090.1, Solyc08g044310.1, Solyc08g044410.1, Solyc08g045680.1, Solyc08g045710.1, Solyc08g053570.1, Solyc08g061110.1, Solyc08g061120.1, Solyc08g062520.2, Solyc08g065210.1, Solyc08g065580.1, Solyc08g065950.1, Solyc08g066180.2, Solyc08g066250.2, Solyc08g066760.2,
Solyc08g067330.1, Solyc08g067530.1, Solyc08g067920.2, Solyc08g068490.2, Solyc08g075510.2, Solyc08g075610.1, Solyc08g076130.2, Solyc08g076690.1, Solyc08g079010.1, Solyc08g079210.1, Solyc08g080940.2, Solyc08g082400.1, Solyc09g005440.1, Solyc09g006000.2, Solyc09g007850.2, Solyc09g008370.1, Solyc09g008430.2, Solyc09g008840.2, Solyc09g008980.1, Solyc09g009760.1, Solyc09g010400.2, Solyc09g010410.2, Solyc09g010870.2, Solyc09g011240.2, Solyc09g014500.2,
Solyc09g014840.1, Solyc09g016930.1, Solyc09g018340.2, Solyc09g018360.1, Solyc09g018780.2, Solyc09g018930.1, Solyc09g020160.1, Solyc09g020190.2, Solyc09g031750.2, Solyc09g055290.1, Solyc09g056500.1, Solyc09g057920.2, Solyc09g060070.1, Solyc09g061320.2, Solyc09g064260.1, Solyc09g064790.2, Solyc09g065230.1, Solyc09g072620.2, Solyc09g072870.2, Solyc09g074210.2, Solyc09g076040.2, Solyc09g082110.2, Solyc09g089650.1, Solyc09g089760.1, Solyc09g090500.2,
Solyc09g091830.2, Solyc09g091870.1, Solyc09g092070.2, Solyc09g097960.2, Solyc09g098620.1, Solyc10g006670.1, Solyc10g006970.2, Solyc10g007760.2, Solyc10g007930.2, Solyc10g008660.1, Solyc10g008700.1, Solyc10g008710.2, Solyc10g009020.2, Solyc10g017560.1, Solyc10g017700.1, Solyc10g018230.1, Solyc10g018330.1, Solyc10g036770.1, Solyc10g036810.1, Solyc10g047300.1, Solyc10g049560.1, Solyc10g049640.1, Solyc10g049710.1, Solyc10g050510.1, Solyc10g050610.1,
Solyc10g050880.1, Solyc10g051310.1, Solyc10g052590.1, Solyc10g055380.1, Solyc10g076540.1, Solyc10g076840.1, Solyc10g078750.1, Solyc10g078780.1, Solyc10g078930.1, Solyc10g078980.1, Solyc10g079290.1, Solyc10g079350.1, Solyc10g079840.1, Solyc10g080480.1, Solyc10g083360.1, Solyc10g083940.1, Solyc10g084970.1, Solyc10g085820.1, Solyc11g005280.1, Solyc11g006100.1, Solyc11g006140.1, Solyc11g006170.1, Solyc11g006500.1, Solyc11g006950.1, Solyc11g007430.1,
Solyc11g008290.1, Solyc11g010830.1, Solyc11g011010.1, Solyc11g011590.1, Solyc11g012880.1, Solyc11g013010.1, Solyc11g017090.1, Solyc11g017330.1, Solyc11g020120.1, Solyc11g020440.1, Solyc11g027690.1, Solyc11g027730.1, Solyc11g027750.1, Solyc11g028200.1, Solyc11g030410.1, Solyc11g030420.1, Solyc11g030580.1, Solyc11g039400.1, Solyc11g040300.1, Solyc11g043150.1, Solyc11g044270.1, Solyc11g045050.1, Solyc11g045430.1, Solyc11g050710.1, Solyc11g051100.1,
Solyc11g056550.1, Solyc11g062020.1, Solyc11g063550.1, Solyc11g064760.1, Solyc11g065140.1, Solyc11g065730.1, Solyc11g065990.1, Solyc11g066490.1, Solyc11g068760.1, Solyc11g068950.1, Solyc11g069390.1, Solyc11g069570.1, Solyc11g070030.1, Solyc11g071970.1, Solyc12g005170.1, Solyc12g005660.1, Solyc12g005680.1, Solyc12g006150.1, Solyc12g006160.1, Solyc12g006410.1, Solyc12g006760.1, Solyc12g006770.1, Solyc12g007200.1, Solyc12g008680.1, Solyc12g010550.1,
Solyc12g011440.1, Solyc12g013810.1, Solyc12g013870.1, Solyc12g014410.1, Solyc12g017290.1, Solyc12g017360.1, Solyc12g019780.1, Solyc12g021240.1, Solyc12g027480.1, Solyc12g027570.1, Solyc12g027600.1, Solyc12g032950.1, Solyc12g035700.1, Solyc12g036110.1, Solyc12g037980.1, Solyc12g038070.1, Solyc12g038840.1, Solyc12g042090.1, Solyc12g042420.1, Solyc12g042840.1, Solyc12g042930.1, Solyc12g043150.1, Solyc12g044800.1, Solyc12g049220.1, Solyc12g049640.1,
Solyc12g049650.1, Solyc12g055690.1, Solyc12g055960.1, Solyc12g056610.1, Solyc12g077660.1, Solyc12g088050.1, Solyc12g088110.1, Solyc12g088280.1, Solyc12g089220.1, Solyc12g095750.1, Solyc12g096210.1, Solyc12g096390.1, Solyc12g096510.1, Solyc12g096820.1, Solyc12g099650.1, SP2G, stv3, TPS17, TPX2, TRM30/34b
